Organism: Oryza sativa Kitaake
Source: MapMan bin assignment (PLAZA 5.0)

Genes assigned to this bin (1):
- OsKitaake03g410900

MapMan bin: Protein modification > ADP-ribosylation > poly(ADP-ribose) glycohydrolase (PARG)
Identifier: 18.5.2
Parent bin: Protein modification > ADP-ribosylation
